Glutathione metabolism in Yarrowia lipolytica CLIB122
Subsystem of eciYali_batch (ecModels, model), a genome-scale metabolic model of Yarrowia lipolytica CLIB122. It holds 57 reactions and 19 genes.

1. glutathione oxidoreductase (No1)
   glutathione disulfide [mitochondrion] + H+ [mitochondrion] + NADPH [mitochondrion] + 3.0864e-07 prot_Q6C5H4 [cytoplasm] => 2 glutathione [mitochondrion] + NADP(+) [mitochondrion]
   Genes: YALI0E18029g

2. isocitrate dehydrogenase (No1)
   isocitrate [mitochondrion] + NADP(+) [mitochondrion] + 4.7646e-06 prot_Q6C2Y4 [cytoplasm] => 2-oxoglutarate [mitochondrion] + carbon dioxide [mitochondrion] + NADPH [mitochondrion]
   Genes: YALI0F04095g

3. isocitrate dehydrogenase (NADP+), peroxisomal (No1)
   isocitrate [peroxisome] + NADP(+) [peroxisome] + 4.7646e-06 prot_Q6C2Y4 [cytoplasm] => 2-oxoglutarate [peroxisome] + carbon dioxide [peroxisome] + NADPH [peroxisome]
   Genes: YALI0F04095g

4. ornithine decarboxylase (No1)
   H+ + ornithine + 6.6138e-05 prot_F2Z6G2 => carbon dioxide + putrescine  (cytoplasm)
   Genes: YALI0B11330g

5. spermidine synthase (arm)
   putrescine + S-adenosylmethioninamine => pmet_y001001  (cytoplasm)
   Genes: YALI0E04763g or YALI0E33143g

6. spermidine synthase (No1)
   pmet_y001001 + 0.0001462 prot_Q6C706 => 5'-S-methyl-5'-thioadenosine + H+ + spermidine  (cytoplasm)
   Genes: YALI0E04763g

7. spermine synthase (arm)
   S-adenosylmethioninamine + spermidine => pmet_y001002  (cytoplasm)
   Genes: YALI0E04763g or YALI0E33143g

8. spermine synthase (No1)
   0.0001462 prot_Q6C706 + pmet_y001002 => 5'-S-methyl-5'-thioadenosine + H+ + spermine  (cytoplasm)
   Genes: YALI0E04763g

9. spermine synthase (No2)
   0.0001462 prot_Q6C3P7 + pmet_y001002 => 5'-S-methyl-5'-thioadenosine + H+ + spermine  (cytoplasm)
   Genes: YALI0E33143g

10. spermidine synthase (No2)
   pmet_y001001 + 0.0001462 prot_Q6C3P7 => 5'-S-methyl-5'-thioadenosine + H+ + spermidine  (cytoplasm)
   Genes: YALI0E33143g

11. ribonucleotide reductase (arm)
   ADP + TRX1 => pmet_y000974  (cytoplasm)
   Genes: YALI0B03630g or YALI0D03333g or YALI0F31735g

12. ribonucleotide reductase (No1)
   pmet_y000974 + 0.00095785 prot_Q6CFU6 => dADP + H2O + TRX1 disulphide  (cytoplasm)
   Genes: YALI0B03630g

13. ribonucleotide reductase (No2)
   pmet_y000974 + 0.00095785 prot_Q6CAF2 => dADP + H2O + TRX1 disulphide  (cytoplasm)
   Genes: YALI0D03333g

14. ribonucleotide reductase (No3)
   pmet_y000974 + 0.00095785 prot_Q6BZQ3 => dADP + H2O + TRX1 disulphide  (cytoplasm)
   Genes: YALI0F31735g

15. ribonucleotide reductase (arm)
   ADP + TRX1 => pmet_y000975  (nucleus)
   Genes: YALI0B03630g or YALI0D03333g or YALI0F31735g

16. ribonucleotide reductase (No1)
   0.00095785 prot_Q6CFU6 [cytoplasm] + pmet_y000975 [nucleus] => dADP [nucleus] + H2O [nucleus] + TRX1 disulphide [nucleus]
   Genes: YALI0B03630g

17. ribonucleotide reductase (No2)
   0.00095785 prot_Q6CAF2 [cytoplasm] + pmet_y000975 [nucleus] => dADP [nucleus] + H2O [nucleus] + TRX1 disulphide [nucleus]
   Genes: YALI0D03333g

18. ribonucleotide reductase (No3)
   0.00095785 prot_Q6BZQ3 [cytoplasm] + pmet_y000975 [nucleus] => dADP [nucleus] + H2O [nucleus] + TRX1 disulphide [nucleus]
   Genes: YALI0F31735g

19. ribonucleotide reductase (arm)
   CDP + TRX1 => pmet_y000976  (cytoplasm)
   Genes: YALI0B03630g or YALI0D03333g or YALI0F31735g

20. ribonucleotide reductase (No1)
   0.00095785 prot_Q6CFU6 + pmet_y000976 => dCDP + H2O + TRX1 disulphide  (cytoplasm)
   Genes: YALI0B03630g

21. ribonucleotide reductase (No2)
   0.00095785 prot_Q6CAF2 + pmet_y000976 => dCDP + H2O + TRX1 disulphide  (cytoplasm)
   Genes: YALI0D03333g

22. ribonucleotide reductase (No3)
   0.00095785 prot_Q6BZQ3 + pmet_y000976 => dCDP + H2O + TRX1 disulphide  (cytoplasm)
   Genes: YALI0F31735g

23. ribonucleotide reductase (arm)
   CDP + TRX1 => pmet_y000977  (nucleus)
   Genes: YALI0B03630g or YALI0D03333g or YALI0F31735g

24. ribonucleotide reductase (No1)
   0.00095785 prot_Q6CFU6 [cytoplasm] + pmet_y000977 [nucleus] => dCDP [nucleus] + H2O [nucleus] + TRX1 disulphide [nucleus]
   Genes: YALI0B03630g

25. ribonucleotide reductase (No2)
   0.00095785 prot_Q6CAF2 [cytoplasm] + pmet_y000977 [nucleus] => dCDP [nucleus] + H2O [nucleus] + TRX1 disulphide [nucleus]
   Genes: YALI0D03333g

26. ribonucleotide reductase (No3)
   0.00095785 prot_Q6BZQ3 [cytoplasm] + pmet_y000977 [nucleus] => dCDP [nucleus] + H2O [nucleus] + TRX1 disulphide [nucleus]
   Genes: YALI0F31735g

27. ribonucleotide reductase (arm)
   GDP + TRX1 => pmet_y000978  (cytoplasm)
   Genes: YALI0B03630g or YALI0D03333g or YALI0F31735g

28. ribonucleotide reductase (No1)
   0.00095785 prot_Q6CFU6 + pmet_y000978 => dGDP + H2O + TRX1 disulphide  (cytoplasm)
   Genes: YALI0B03630g

29. ribonucleotide reductase (No2)
   0.00095785 prot_Q6CAF2 + pmet_y000978 => dGDP + H2O + TRX1 disulphide  (cytoplasm)
   Genes: YALI0D03333g

30. ribonucleotide reductase (No3)
   0.00095785 prot_Q6BZQ3 + pmet_y000978 => dGDP + H2O + TRX1 disulphide  (cytoplasm)
   Genes: YALI0F31735g

31. ribonucleotide reductase (arm)
   GDP + TRX1 => pmet_y000979  (nucleus)
   Genes: YALI0B03630g or YALI0D03333g or YALI0F31735g

32. ribonucleotide reductase (No1)
   0.00095785 prot_Q6CFU6 [cytoplasm] + pmet_y000979 [nucleus] => dGDP [nucleus] + H2O [nucleus] + TRX1 disulphide [nucleus]
   Genes: YALI0B03630g

33. ribonucleotide reductase (No2)
   0.00095785 prot_Q6CAF2 [cytoplasm] + pmet_y000979 [nucleus] => dGDP [nucleus] + H2O [nucleus] + TRX1 disulphide [nucleus]
   Genes: YALI0D03333g

34. ribonucleotide reductase (No3)
   0.00095785 prot_Q6BZQ3 [cytoplasm] + pmet_y000979 [nucleus] => dGDP [nucleus] + H2O [nucleus] + TRX1 disulphide [nucleus]
   Genes: YALI0F31735g

35. thioredoxin reductase (NADPH) (arm)
   H+ + NADPH + TRX1 disulphide => pmet_y001039  (mitochondrion)
   Genes: (YALI0F01496g and YALI0D27126g) or (YALI0F01496g and YALI0E18029g)

36. thioredoxin reductase (NADPH) (No1)
   8.3417e-06 prot_Q6C7L4 [cytoplasm] + pmet_y001039 [mitochondrion] => NADP(+) [mitochondrion] + TRX1 [mitochondrion]
   Genes: YALI0D27126g

37. thioredoxin reductase (NADPH) (No2)
   3.0864e-07 prot_Q6C5H4 [cytoplasm] + pmet_y001039 [mitochondrion] => NADP(+) [mitochondrion] + TRX1 [mitochondrion]
   Genes: YALI0E18029g

38. 5-oxo-L-proline amidohydrolase (ATP-hydrolysing) (No1)
   ATP + 2 H2O + 5-oxoproline + 0.0023742 prot_Q6C7A4 => ADP + L-glutamate + phosphate  (cytoplasm)
   Genes: YALI0E02398g

39. gamma-glutamylcysteine synthetase (No1)
   ATP + L-cysteine + L-glutamate + 2.726e-08 prot_Q6C433 => ADP + H+ + L-gamma-glutamyl-L-cysteine + phosphate  (cytoplasm)
   Genes: YALI0E30129g

40. glutathione synthetase (No1)
   ATP + L-gamma-glutamyl-L-cysteine + L-glycine + 2.1368e-05 prot_Q6CBL1 => ADP + glutathione + H+ + phosphate  (cytoplasm)
   Genes: YALI0C17831g

41. g-glutamyltransferase (No1)
   glutathione + L-alanine + 2.2222e-07 prot_Q6CC93 => L-cysteinylglycine + L-gamma-glutamyl-L-alanine  (cytoplasm)
   Genes: YALI0C11363g

42. glutathione gamma-glutamylaminopeptidase (reversible) (arm)
   L-cysteinylglycine + L-glutamate => pmet_y300063_REV  (cytoplasm)
   Genes: YALI0C11363g or YALI0C20669g

43. glutathione gamma-glutamylaminopeptidase (reversible) (No1)
   2.2222e-07 prot_Q6CC93 + pmet_y300063_REV => glutathione + H2O  (cytoplasm)
   Genes: YALI0C11363g

44. glutathione peridoxase (arm)
   2 glutathione + hydrogen peroxide => pmet_y000483  (cytoplasm)
   Genes: YALI0C05467g or YALI0E02310g

45. glutathione peridoxase (No1)
   pmet_y000483 + 4.1459e-07 prot_Q6CCY8 => glutathione disulfide + 2 H2O  (cytoplasm)
   Genes: YALI0C05467g

46. glutathione oxidoreductase (No1)
   glutathione disulfide + H+ + NADPH + 3.0864e-07 prot_Q6C5H4 => 2 glutathione + NADP(+)  (cytoplasm)
   Genes: YALI0E18029g

47. glutathione gamma-glutamylaminopeptidase (arm)
   glutathione + H2O => pmet_y300063  (cytoplasm)
   Genes: YALI0C11363g or YALI0C20669g

48. glutathione gamma-glutamylaminopeptidase (No1)
   2.2222e-07 prot_Q6CC93 + pmet_y300063 => L-cysteinylglycine + L-glutamate  (cytoplasm)
   Genes: YALI0C11363g

49. glutathione gamma-glutamylaminopeptidase (No2)
   pmet_y300063 + 2.2222e-07 prot_Q6CBA5 => L-cysteinylglycine + L-glutamate  (cytoplasm)
   Genes: YALI0C20669g

50. glucose 6-phosphate dehydrogenase (No1)
   D-glucose 6-phosphate + NADP(+) + 2.4691e-07 prot_Q6C4Y7 => 6-O-phosphono-D-glucono-1,5-lactone + H+ + NADPH  (cytoplasm)
   Genes: YALI0E22649g

51. isocitrate dehydrogenase (NADP) (No1)
   isocitrate + NADP(+) + 4.7646e-06 prot_Q6C2Y4 => 2-oxoglutarate + carbon dioxide + NADPH  (cytoplasm)
   Genes: YALI0F04095g

52. phosphogluconate dehydrogenase (No1)
   6-phospho-D-gluconate + NADP(+) + 3.8052e-06 prot_Q6CEH4 => carbon dioxide + D-ribulose 5-phosphate + NADPH  (cytoplasm)
   Genes: YALI0B15598g

53. glutathione peridoxase (reversible) (arm)
   glutathione disulfide + 2 H2O => pmet_y000483_REV  (cytoplasm)
   Genes: YALI0C05467g or YALI0E02310g

54. glutathione peridoxase (reversible) (No1)
   4.1459e-07 prot_Q6CCY8 + pmet_y000483_REV => 2 glutathione + hydrogen peroxide  (cytoplasm)
   Genes: YALI0C05467g

55. glutathione peridoxase (reversible) (No2)
   4.1459e-07 prot_Q6C7A8 + pmet_y000483_REV => 2 glutathione + hydrogen peroxide  (cytoplasm)
   Genes: YALI0E02310g

56. glutathione peridoxase (No2)
   pmet_y000483 + 4.1459e-07 prot_Q6C7A8 => glutathione disulfide + 2 H2O  (cytoplasm)
   Genes: YALI0E02310g

57. glutathione gamma-glutamylaminopeptidase (reversible) (No2)
   2.2222e-07 prot_Q6CBA5 + pmet_y300063_REV => glutathione + H2O  (cytoplasm)
   Genes: YALI0C20669g